A KEGG organism pathway
Organism: Pseudosulfitobacter pseudonitzschiae (Prokaryotes > Bacteria > Alphaproteobacteria > Pseudosulfitobacter)
Derived from the reference map by orthology, which does not show that the pathway is active here.

Reactions:
Anthranilate => Anthraniloyl-CoA. ATP + Anthranilate + CoA <=> AMP + Diphosphate + Anthraniloyl-CoA (R00982, EC 6.2.1.32). Catalysed by 2-aminobenzoate-CoA ligase: bclA (SULPSESMR1_00938).
Anthraniloyl-CoA => 2-Amino-5-oxocyclohex-1-enecarbonyl-CoA. Anthraniloyl-CoA + Oxygen + 2 NADH + 2 H+ <=> 2-Amino-5-oxocyclohex-1-enecarbonyl-CoA + H2O + 2 NAD+ (R03998, EC 1.14.13.40). Catalysed by anthraniloyl-CoA monooxygenase: sdgC (SULPSESMR1_00933).
Anthraniloyl-CoA => 2-Amino-5-oxocyclohex-1-enecarbonyl-CoA. Anthraniloyl-CoA + Oxygen + 2 NADPH + 2 H+ <=> 2-Amino-5-oxocyclohex-1-enecarbonyl-CoA + H2O + 2 NADP+ (R03999, EC 1.14.13.40). Catalysed by anthraniloyl-CoA monooxygenase: sdgC.
4-Hydroxybenzoate => 4-Hydroxybenzoyl-CoA. ATP + 4-Hydroxybenzoate + CoA <=> AMP + Diphosphate + 4-Hydroxybenzoyl-CoA (R01300, EC 6.2.1.27). Catalysed by 4-hydroxybenzoate-CoA ligase: hbaA (SULPSESMR1_02749).
Benzoate => Benzoyl-CoA. ATP + Benzoate + CoA <=> AMP + Diphosphate + Benzoyl-CoA (R01422, EC 6.2.1.25). Catalysed by 4-hydroxybenzoate-CoA ligase: hbaA.
Links Ferulate and Feruloyl-CoA. Ferulate + CoA + ATP <=> Feruloyl-CoA + Products of ATP breakdown (R05744, EC 6.2.1.34). Catalysed by trans-feruloyl-CoA synthase: car (SULPSESMR1_00297), fadK (SULPSESMR1_02750).
Phenol => Catechol. Phenol + Oxygen + NADPH + H+ <=> Catechol + NADP+ + H2O (R00815, EC 1.14.13.7). Catalysed by phenol 2-monooxygenase (NADPH): mobA (SULPSESMR1_02017).
Thiobenzamide => Thiobenzamide S-oxide. Thiobenzamide + Oxygen + NADPH + H+ <=> Thiobenzamide S-oxide + NADP+ + H2O (R07836, EC 1.14.13.-). Catalysed by monooxygenase: ethA (SULPSESMR1_04263).
Thiobenzamide S-oxide => Thiobenzamide S,S-dioxide. Thiobenzamide S-oxide + NADPH + H+ + Oxygen <=> Thiobenzamide S,S-dioxide + NADP+ + H2O (R07837, EC 1.14.13.-). Catalysed by monooxygenase: ethA.
Benzonitrile => Benzamide. Benzonitrile + H2O <=> Benzamide (R05596, EC 4.2.1.84). Catalysed by nitrile hydratase subunit alpha: SULPSESMR1_00815; nitrile hydratase subunit beta: nthB (SULPSESMR1_00816).
Benzamide => Benzoate. Benzamide + H2O <=> Benzoate + Ammonia (R05590, EC 3.5.1.4). Catalysed by amidase: aam (SULPSESMR1_01239), mdlY (SULPSESMR1_03392), aam (SULPSESMR1_04057), gatA (SULPSESMR1_04763).

The pathway described above: Aminobenzoate degradation - Pseudosulfitobacter pseudonitzschiae
KEGG pathway spse00627
Class: Metabolism > Xenobiotics biodegradation and metabolism
